Xyloglucan biosynthesis

Organism: Salvia hispanica
Source: Plant Reactome R-SHI-5655101; GO: xyloglucan biosynthetic process (GO:0009969)

Inferred computationally, by protein orthology, from the curated rice pathway; names of forms and residue numbers follow that pathway's proteins.

Parent pathway: Carbohydrate metabolism

Steps (the source gives no order; links and order are inferred where one step's product is used by another):

Step 1. (1->4)-beta-D-glucan + UDP-xyl -> GXGG xyloglucan + UDP
(1->4)-beta-D-glucan + UDP-Xyl -> GXGG xyloglucan + UDP
Takes place in: Golgi lumen
Where:
  UDP-Xyl = UDP-alpha-D-xylose(2-)
  GXGG xyloglucan = GXGG xylogulcan
Leads to: step 2

Step 2. UDP-xyl + GXGG xyloglucan -> XXXG xyloglucan + UDP
2 UDP-Xyl + GXGG xyloglucan -> XXXG xyloglucan + 2 H+ + 2 UDP
Takes place in: Golgi lumen
Catalysed by: Xyloglucan Xylosyl transferase, xyloglucan 6-xylosyltransferase activity (EC 2.4.2.39)
Where:
  XXXG xyloglucan = XXXG xylogulcan
  Xyloglucan Xylosyl transferase = any of g24250, Homologues of Xyloglucan Xylosyl transferase (LOC_Os02g32750)
  Homologues of Xyloglucan Xylosyl transferase (LOC_Os02g32750) = any of g23558, g14821, g13093
Leads to: step 3

Step 3. XXXG xyloglucan + UDP-Gal -> XXLG xyloglucan + UDP
XXXG xyloglucan + UDP-Gal -> XXLG xyloglucan + UDP
Takes place in: Golgi lumen
Catalysed by: g4949, hexosyltransferase activity (EC 2.4.1)
Where:
  UDP-Gal = UDP-alpha-D-galactose(2-)
  XXLG xyloglucan = XXLG xylogulcan

Step 4. XLLG xyloglucan + GDP-fuc -> XLFG xyloglucan + GDP
XLLG xyloglucan + GDP-Fuc -> XLFG xyloglucan + GDP + H+
Takes place in: Golgi lumen
Catalysed by: alpha-1,2-fucosyltransferase, 3-galactosyl-N-acetylglucosaminide 4-alpha-L-fucosyltransferase activity (EC 2.4.1.65)
Where:
  XLLG xyloglucan = XLLG xylogulcan
  GDP-Fuc = GDP-beta-L-fucose(2-)
  XLFG xyloglucan = XLFG xylogulcan
  alpha-1,2-fucosyltransferase = any of Homologues of alpha-1,2-fucosyltransferase (LOC_Os02g52640), g4949
  Homologues of alpha-1,2-fucosyltransferase (LOC_Os02g52640) = any of g14827, g14826

Genes (7): g13093, g14821, g14826, g14827, g23558, g24250, g4949